Organism: Flagellimonas allohymeniacidonis. Proteins placed by automatic annotation (unreviewed entries).

Member: UDP-glucose--hexose-1-phosphate uridylyltransferase (EC 2.7.7.12). Genes: EW142_00670 (A0A4Q8QJE5)
  alpha-D-galactose 1-phosphate + UDP-alpha-D-glucose = alpha-D-glucose 1-phosphate + UDP-alpha-D-galactose [RHEA:13989]
Member: UDP-glucose 4-epimerase (EC 5.1.3.2). Genes: galE (EW142_10430, A0A4V6MM94)
  UDP-alpha-D-glucose = UDP-alpha-D-galactose [RHEA:22168]

Pathway: galactose metabolism (carbohydrate metabolism) in Flagellimonas allohymeniacidonis.
